TCA cycle, glyoxylate bypass in Occallatibacter riparius DSM 25168

Genome GCF_025264625.1 (Acidobacteriota); 2 of 2 orthologous groups present.

- AceA, Isocitrate lyase (COG2224; EC 4.1.3.1): MOP44_RS16095 (WP_260791157.1, 437 aa)
- AceB, Malate synthase (COG2225; EC 2.3.3.9): MOP44_RS16090 (WP_260791155.1, 534 aa)
